Organism: Kribbella sandramycini. Proteins placed by automatic annotation (unreviewed entries).

Sub-pathway: L-homocysteine from S-adenosyl-L-homocysteine
Step 1 of 1: adenosylhomocysteinase (EC 3.13.2.1). Genes: ahcY (HPO96_31960, A0A7Y4L7P2)
  S-adenosyl-L-homocysteine + H2O = L-homocysteine + adenosine [RHEA:21708]

Pathway: L-homocysteine biosynthesis (amino-acid biosynthesis) in Kribbella sandramycini.
